Organism: Malacoplasma penetrans HF-2, genome GCF_000011225.1 (Mycoplasmota); 4 of 8 orthologous groups of one pathway present.

- Pgl, 6-phosphogluconolactonase (COG0363; EC 3.1.1.31): MYPE_RS00920 (WP_011077003.1, 242 aa), MYPE_RS01655 (WP_011077147.1, 415 aa)
- Rpe, Ribulose-5-phosphate 3-epimerase (COG0036; EC 5.1.3.1): MYPE_RS01580 (WP_011077133.1, 216 aa), MYPE_RS02340 (WP_011077270.1, 212 aa)
- RpiB, Ribose 5-phosphate isomerase B (COG0698; EC 5.3.1.6): MYPE_RS00340 (WP_011076894.1, 158 aa)
- TktA, Transketolase (COG0021; EC 2.2.1.1): MYPE_RS00385 (WP_011076903.1, 674 aa), MYPE_RS02365 (WP_011077275.1, 656 aa)
Not found in this genome: Zwf (COG0364), Gnd (COG0362), RpiA (COG0120), TalB (COG0176)

Pathway or system: Pentose phosphate pathway.
